Glycerol degradation via glycerol kinase pathway in Szabonella alba

Class: Polyol metabolism. Proteins placed by automatic annotation (unreviewed entries).

Sub-pathway: sn-glycerol 3-phosphate from glycerol
Step 1 of 1: glycerol kinase (EC 2.7.1.30). Genes: glpK (JL811_15915, A0A8K0VAX1)
  glycerol + ATP = sn-glycerol 3-phosphate + ADP + H(+) [RHEA:21644]
